Lipopolysaccharide Biosynthesis / Recycling in Prevotella oryzae DSM 17970
Subsystem of EMBL GEMs Prevotella oryzae DSM 17970, a genome-scale metabolic model of Prevotella oryzae DSM 17970. It holds 21 reactions and 15 genes.
The model file names no subsystems; reactions are grouped by the subsystem or pathway that their identifiers have in BiGG, VMH, KEGG or MetaCyc, so a group may be only a fragment of its pathway.

1. 3-deoxy -D-manno-octulosonic -acid 8-phosphate synthase (KDOPS), EC 2.5.1.55
   D-Arabinose 5-phosphate + H2O + Phosphoenolpyruvate => 3-Deoxy-D-manno-octulosonate 8-phosphate + Phosphate  (cytosol)
   Genes: WP_036877907.1

2. 3-deoxy-manno-octulosonate-8-phosphatase (KDOPP), EC 3.1.3.45
   H2O + 3-Deoxy-D-manno-octulosonate 8-phosphate => 3-Deoxy-D-manno-2-octulosonate + Phosphate  (cytosol)
   Genes: WP_036877442.1

3. 3-deoxy-manno-octulosonate cytidylyltransferase (KDOCT2), EC 2.7.7.38
   CTP + 3-Deoxy-D-manno-2-octulosonate => CMP-3-deoxy-D-manno-octulosonate + Diphosphate  (cytosol)
   Genes: WP_036877231.1

4. 3-deoxy-D-manno-octulosonic acid transferase (MOAT), EC 2.4.99.12
   CMP-3-deoxy-D-manno-octulosonate + 2,3,2'3'-Tetrakis(beta-hydroxymyristoyl)-D-glucosaminyl-1,6-beta-D-glucosamine 1,4'-bisphosphate => CMP + H+ + KDO-lipid IV(A)  (cytosol)
   Genes: WP_036878700.1

5. 3-deoxy-D-manno-octulosonic acid transferase (MOAT2), EC 2.4.99.13
   CMP-3-deoxy-D-manno-octulosonate + KDO-lipid IV(A) => CMP + H+ + KDO(2)-lipid IV(A)  (cytosol)
   Genes: WP_036878700.1

6. Endotoxin Synthesis (lauroyl transferase) (EDTXS1), EC 2.3.1.241
   Dodecanoyl-ACP (n-C12:0ACP) + KDO(2)-lipid IV(A) => Acyl carrier protein + KDO(2)-lipid IV(A) with laurate  (cytosol)

7. UDP-N-acetylglucosamine acyltransferase (UAGAAT), EC 2.3.1.129
   (R)-3-Hydroxytetradecanoyl-[acyl-carrier protein] + UDP-N-acetyl-D-glucosamine <=> Acyl carrier protein + UDP-3-O-(3-hydroxytetradecanoyl)-N-acetylglucosamine  (cytosol)
   Genes: WP_036877844.1 or WP_036880951.1 or (WP_004347843.1 and WP_036877844.1)

8. UDP-3-O-acetylglucosamine deacetylase (UHGADA), EC 3.5.1.108
   H2O + UDP-3-O-(3-hydroxytetradecanoyl)-N-acetylglucosamine => Acetate + UDP-3-O-(3-hydroxytetradecanoyl)-D-glucosamine  (cytosol)
   Genes: WP_036877843.1

9. UDP-3-O-(3-hydroxymyristoyl)glucosamine acyltransferase (U23GAAT), EC 2.3.1.191
   (R)-3-Hydroxytetradecanoyl-[acyl-carrier protein] + UDP-3-O-(3-hydroxytetradecanoyl)-D-glucosamine => Acyl carrier protein + H+ + UDP-2,3-bis(3-hydroxytetradecanoyl)glucosamine  (cytosol)
   Genes: WP_036877838.1

10. Lipid A disaccaride synthase (LPADSS), EC 2.4.1.182
   2,3-Bis(3-hydroxytetradecanoyl)-beta-D-glucosaminyl 1-phosphate + UDP-2,3-bis(3-hydroxytetradecanoyl)glucosamine => H+ + Lipid A Disaccharide + UDP  (cytosol)
   Genes: WP_036875971.1

11. Tetraacyldisaccharide 4'kinase (TDSK), EC 2.7.1.130
   ATP + Lipid A Disaccharide => ADP + H+ + 2,3,2'3'-Tetrakis(beta-hydroxymyristoyl)-D-glucosaminyl-1,6-beta-D-glucosamine 1,4'-bisphosphate  (cytosol)
   Genes: WP_036878014.1

12. UDP-sugar hydrolase (USHD), EC 3.6.1.54
   H2O + UDP-2,3-bis(3-hydroxytetradecanoyl)glucosamine => 2 H+ + 2,3-Bis(3-hydroxytetradecanoyl)-beta-D-glucosaminyl 1-phosphate + UMP  (cytosol)
   Genes: WP_036881000.1

13. Endotoxin Synthesis (myristoyl transferase) (EDTXS2), EC 2.3.1.243
   KDO(2)-lipid IV(A) with laurate + Myristoyl-ACP (n-C14:0ACP) => Acyl carrier protein + KDO(2)-lipid (A)  (cytosol)

14. Lipid A transport via ABC system (periplasm) (LIPAabcpp)
   ATP [cytosol] + H2O [cytosol] + KDO(2)-lipid (A) [cytosol] => ADP [cytosol] + H+ [cytosol] + Phosphate [cytosol] + KDO(2)-lipid (A) [periplasm]
   Genes: WP_036879571.1 or WP_036880148.1

15. Phosphoethanolamine transferase (c-C16:1) (PETNT161pp)
   KDO(2)-lipid (A) + Phosphatidylethanolamine (dihexadec-9enoyl, n-C16:1) => 1,2-Diacyl-sn-glycerol (dihexadec-9-enoyl, n-C16:1) + Phosphoethanolamine KDO(2)-lipid (A)  (periplasm)
   Genes: WP_036879980.1

16. Phosphoethanolamine lipid A transport via vector (periplasm to extracellular) (ENLIPAtex)
   Phosphoethanolamine KDO(2)-lipid (A) [periplasm] => Phosphoethanolamine KDO(2)-lipid (A) [extracellular space]

17. Phosphoethanolamine transferase (c-C16:1) (PETNT181pp)
   KDO(2)-lipid (A) + Phosphatidylethanolamine (dioctadec-11-enoyl, n-C18:1) => 1,2-Diacyl-sn-glycerol (dioctadec-11-enoyl, n-C18:1) + Phosphoethanolamine KDO(2)-lipid (A)  (periplasm)
   Genes: WP_036879980.1

18. Endotoxin Synthesis (palmitoleoyl ACP) (EDTXS3)
   Cis-hexadec-9-enoyl-[acyl-carrier protein] (n-C16:1) + KDO(2)-lipid IV(A) => Acyl carrier protein + KDO(2)-lipid IV(A) with palmitoleoyl  (cytosol)

19. Endotoxin Synthesis (myristoyl transferase) (EDTXS4)
   KDO(2)-lipid IV(A) with palmitoleoyl + Myristoyl-ACP (n-C14:0ACP) => Acyl carrier protein + Cold adapted KDO(2)-lipid (A)  (cytosol)

20. Lipid (cold) A transport via ABC system (periplasm) (LIPACabcpp)
   ATP [cytosol] + H2O [cytosol] + Cold adapted KDO(2)-lipid (A) [cytosol] => ADP [cytosol] + H+ [cytosol] + Phosphate [cytosol] + Cold adapted KDO(2)-lipid (A) [periplasm]
   Genes: WP_036879571.1 or WP_036880148.1

21. Cold lipid A transport via vector (periplasm to extracellular) (CLIPAtex)
   Cold adapted KDO(2)-lipid (A) [periplasm] => Cold adapted KDO(2)-lipid (A) [extracellular space]

Genes: WP_036877231.1, WP_036877442.1, WP_036877907.1, WP_036879571.1, WP_036880148.1, WP_036875971.1, WP_036878700.1, WP_036879980.1, WP_036878014.1, WP_036877838.1, WP_036877844.1, WP_036880951.1, WP_004347843.1, WP_036877843.1, WP_036881000.1